Protein export - Streptomyces chromofuscus
KEGG pathway schf03060
Organism: Streptomyces chromofuscus (Prokaryotes > Bacteria > Actinomycetota > Streptomyces)
The steps and any description are KEGG's general ones. This genome's genes are matched to them by orthology.
Only part of this genome's gene assignments is listed here.
Class: Genetic Information Processing > Folding, sorting and degradation

## Genes
* IPT68_10000: ArsA family ATPase [K01551; EC 7.3.2.7, 7.3.-.-]
* ffs (IPT68_17620): signal recognition particle 4.5S RNA [K01983]
* secA (IPT68_14510): preprotein translocase subunit SecA [K03070; EC 7.4.2.8]
* secD (IPT68_06605): preprotein translocase subunit SecD [K03072]
* secE (IPT68_21360): preprotein translocase subunit SecE [K03073]
* secF (IPT68_06600): preprotein translocase subunit SecF [K03074]
* secG (IPT68_08990): preprotein translocase subunit SecG [K03075]
* secY (IPT68_21570): preprotein translocase subunit SecY [K03076]
* lepB (IPT68_14620): signal peptidase I [K03100; EC 3.4.21.89]
* lepB (IPT68_26665): signal peptidase I [K03100; EC 3.4.21.89]
* lepB (IPT68_26670): signal peptidase I [K03100; EC 3.4.21.89]
* lepB (IPT68_26675): signal peptidase I [K03100; EC 3.4.21.89]
* lepB (IPT68_26680): signal peptidase I [K03100; EC 3.4.21.89]
* IPT68_09715: signal peptidase II [K03101; EC 3.4.23.36]
* ffh (IPT68_26620): signal recognition particle protein [K03106; EC 3.6.5.4]
* ftsY (IPT68_26590): fused signal recognition particle receptor [K03110]
* tatA (IPT68_07230): sec-independent protein translocase protein TatA [K03116]
* tatC (IPT68_07225): sec-independent protein translocase protein TatC [K03118]
* yajC (IPT68_06610): preprotein translocase subunit YajC [K03210]
* yidC (IPT68_18400): YidC/Oxa1 family membrane protein insertase [K03217]
